# Protein translocation > chloroplast > inner envelope Sec2 post-import insertion system

Organism: Beta vulgaris
Source: MapMan bin assignment (PLAZA 5.0)

Protein translocation > chloroplast > inner envelope Sec2 post-import insertion system > component SecA2 (1):
EL10Ac1g01340

Protein translocation > chloroplast > inner envelope Sec2 post-import insertion system > component SecY2 (1):
EL10Ac4g08368

Identifier: 23.1.4
Parent bin: Protein translocation > chloroplast
Child terms with annotated genes: Protein translocation > chloroplast > inner envelope Sec2 post-import insertion system > component SecA2 (1); Protein translocation > chloroplast > inner envelope Sec2 post-import insertion system > component SecY2 (1)
